Histidine metabolism - Cryptococcus tetragattii
KEGG pathway cteg00340
Organism: Cryptococcus tetragattii (Eukaryotes > Fungi > Basidiomycetes > Tremellomycetes)
Projected from a reference pathway through KEGG orthologs, so not all of it need apply to this organism.
Class: Metabolism > Amino acid metabolism

## Histidine biosynthesis, PRPP => histidine (module M00026, complete in this genome)
(1) 5-Phospho-alpha-D-ribose 1-diphosphate <=> 1-(5-Phospho-D-ribosyl)-ATP. 1-(5-Phospho-D-ribosyl)-ATP + Diphosphate <=> ATP + 5-Phospho-alpha-D-ribose 1-diphosphate (R01071, EC 2.4.2.17). Catalysed by ATP phosphoribosyltransferase: I308_100336 (91987194).
(2) 1-(5-Phospho-D-ribosyl)-ATP => Phosphoribosyl-AMP. 1-(5-Phospho-D-ribosyl)-ATP + H2O <=> Phosphoribosyl-AMP + Diphosphate (R04035, EC 3.6.1.31). Catalysed by phosphoribosyl-ATP pyrophosphohydrolase / phosphoribosyl-AMP cyclohydrolase / histidinol dehydrogenase: I308_105380 (91992235).
(3) Phosphoribosyl-AMP => 5-(5-Phospho-D-ribosylaminoformimino)-1-(5-phosphoribosyl)-imidazole-4-carboxamide. Phosphoribosyl-AMP + H2O <=> 5-(5-Phospho-D-ribosylaminoformimino)-1-(5-phosphoribosyl)-imidazole-4-carboxamide (R04037, EC 3.5.4.19). Catalysed by phosphoribosyl-ATP pyrophosphohydrolase / phosphoribosyl-AMP cyclohydrolase / histidinol dehydrogenase: I308_105380.
(4) 5-(5-Phospho-D-ribosylaminoformimino)-1-(5-phosphoribosyl)-imidazole-4-carboxamide <=> N-(5'-Phospho-D-1'-ribulosylformimino)-5-amino-1-(5''-phospho-D-ribosyl)-4-imidazolecarboxamide (R04640, EC 5.3.1.16). Catalysed by phosphoribosylformimino-5-aminoimidazole carboxamide ribotide isomerase: I308_102437 (91989294).
(5) N-(5'-Phospho-D-1'-ribulosylformimino)-5-amino-1-(5''-phospho-D-ribosyl)-4-imidazolecarboxamide => D-erythro-1-(Imidazol-4-yl)glycerol 3-phosphate. N-(5'-Phospho-D-1'-ribulosylformimino)-5-amino-1-(5''-phospho-D-ribosyl)-4-imidazolecarboxamide + L-Glutamine <=> D-erythro-1-(Imidazol-4-yl)glycerol 3-phosphate + 1-(5'-Phosphoribosyl)-5-amino-4-imidazolecarboxamide + L-Glutamate (R04558, EC 4.3.2.10). Catalysed by imidazole glycerol-phosphate synthase: I308_100986 (91987844).
(6) D-erythro-1-(Imidazol-4-yl)glycerol 3-phosphate => 3-(Imidazol-4-yl)-2-oxopropyl phosphate. Reaction R03457. No gene is listed for this step.
(7) 3-(Imidazol-4-yl)-2-oxopropyl phosphate <=> L-Histidinol phosphate. L-Histidinol phosphate + 2-Oxoglutarate <=> 3-(Imidazol-4-yl)-2-oxopropyl phosphate + L-Glutamate (R03243, EC 2.6.1.9). Catalysed by histidinol-phosphate aminotransferase: I308_101360 (91988218).
(8) L-Histidinol phosphate => L-Histidinol. L-Histidinol phosphate + H2O <=> L-Histidinol + Orthophosphate (R03013, EC 3.1.3.15). Catalysed by histidinol-phosphatase (PHP family): I308_102163 (91989021).
(9) L-Histidinol => L-Histidinal. L-Histidinol + NAD+ <=> L-Histidinal + NADH + H+ (R03012, EC 1.1.1.23). Catalysed by phosphoribosyl-ATP pyrophosphohydrolase / phosphoribosyl-AMP cyclohydrolase / histidinol dehydrogenase: I308_105380.
(10) L-Histidinal => L-Histidine. L-Histidinal + H2O + NAD+ <=> L-Histidine + NADH + H+ (R01163, EC 1.1.1.23). Catalysed by phosphoribosyl-ATP pyrophosphohydrolase / phosphoribosyl-AMP cyclohydrolase / histidinol dehydrogenase: I308_105380.

## Ergothioneine biosynthesis, fungi, histidine => ergothioneine (module M01061, partly present)
(1) L-Histidine => Hercynine. L-Histidine + 3 S-Adenosyl-L-methionine + H+ <=> Hercynine + 3 S-Adenosyl-L-homocysteine (R01169, EC 2.1.1.44). Catalysed by L-histidine Nalpha-methyltransferase / hercynylcysteine S-oxide synthase: I308_105517 (91992372).
(2) Hercynine => S-(Hercyn-2-yl)-L-cysteine S-oxide. Hercynine + L-Cysteine + Oxygen <=> S-(Hercyn-2-yl)-L-cysteine S-oxide + H2O (R11014, EC 1.21.3.10). Catalysed by L-histidine Nalpha-methyltransferase / hercynylcysteine S-oxide synthase: I308_105517.
(3) S-(Hercyn-2-yl)-L-cysteine S-oxide => Ergothioneine. Reaction R11023. No gene is listed for this step.

## Further reactions
- Imidazole-4-acetaldehyde => Imidazole-4-acetate. Imidazole-4-acetaldehyde + NAD+ + H2O <=> Imidazole-4-acetate + NADH + H+ (R04065, EC 1.2.1.3). Catalysed by aldehyde dehydrogenase (NAD+): I308_100189 (91987047), I308_100386 (91987244), I308_103620 (91990476), I308_106243 (91993098); aldehyde dehydrogenase family 7 member A1: I308_100994 (91987852).
- N-Methylhistamine => Methylimidazole acetaldehyde. N-Methylhistamine + H2O + Oxygen <=> Methylimidazole acetaldehyde + Ammonia + Hydrogen peroxide (R04674, EC 1.4.3.4). Catalysed by monoamine oxidase: I308_100097 (91986955).
- Carnosine => beta-Alanyl-N(pi)-methyl-L-histidine. S-Adenosyl-L-methionine + Carnosine <=> S-Adenosyl-L-homocysteine + beta-Alanyl-N(pi)-methyl-L-histidine (R02144, EC 2.1.1.22). Catalysed by carnosine N-methyltransferase: I308_100990 (91987848).

## Modules complete in this genome
- Histidine biosynthesis, PRPP => histidine (M00026)
